A KEGG organism pathway
Organism: Pseudomonas brenneri (Prokaryotes > Bacteria > other Gammaproteobacteria > Pseudomonas)
Genes are placed on KEGG's reference pathway by orthology. The organism may not use every step.

[Reaction sequence 1]
1. Hydroxyproline <=> cis-4-Hydroxy-D-proline (R03296, EC 5.1.1.8). Catalysed by 4-hydroxyproline epimerase: QDY63_18045.
2. cis-4-Hydroxy-D-proline => 1-Pyrroline-4-hydroxy-2-carboxylate. cis-4-Hydroxy-D-proline + Acceptor <=> 1-Pyrroline-4-hydroxy-2-carboxylate + Reduced acceptor (R11428, EC 1.5.99.-). Catalysed by D-hydroxyproline dehydrogenase: QDY63_18060.
3. 1-Pyrroline-4-hydroxy-2-carboxylate => 2,5-Dioxopentanoate. 1-Pyrroline-4-hydroxy-2-carboxylate + H2O <=> 2,5-Dioxopentanoate + Ammonia (R02280, EC 3.5.4.22). Catalysed by 1-pyrroline-4-hydroxy-2-carboxylate deaminase: QDY63_18050.
4. 2,5-Dioxopentanoate => 2-Oxoglutarate. 2,5-Dioxopentanoate + NADP+ + H2O <=> 2-Oxoglutarate + NADPH + H+ (R00264, EC 1.2.1.26). Catalysed by 2,5-dioxopentanoate dehydrogenase: QDY63_18055, QDY63_21275.

[Further reactions]
* D-Arginine => 5-Guanidino-2-oxopentanoate. D-Arginine + Acceptor + H2O <=> 5-Guanidino-2-oxopentanoate + Ammonia + Reduced acceptor (R11018, EC 1.4.99.6). Catalysed by D-arginine dehydrogenase: QDY63_10105, QDY63_24120.
* L-Arginine <=> D-Arginine (R00567, EC 5.1.1.10). Catalysed by amino-acid racemase: QDY63_15105; amino-acid racemase: alr (QDY63_27845).
* L-Alanine <=> D-Alanine (R00401, EC 5.1.1.1). Catalysed by alanine racemase: alr (QDY63_00030).
* D-Alanine => D-Alanyl-D-alanine. ATP + 2 D-Alanine <=> ADP + Orthophosphate + D-Alanyl-D-alanine (R01150, EC 6.3.2.4). Catalysed by D-alanine-D-alanine ligase: ddlA (QDY63_05565), QDY63_24360.
* L-Glutamine <=> D-Glutamine (R00579, EC 5.1.1.10). Catalysed by amino-acid racemase: QDY63_15105; amino-acid racemase: alr.
* D-Glutamine => D-Glutamate. D-Glutamine + H2O <=> D-Glutamate + Ammonia (R01579, EC 3.5.1.38). Catalysed by glutamin-(asparagin-)ase: QDY63_10630.
* D-Glutamate => UDP-N-acetylmuramoyl-L-alanyl-D-glutamate. ATP + UDP-N-acetylmuramoyl-L-alanine + D-Glutamate <=> ADP + Orthophosphate + UDP-N-acetylmuramoyl-L-alanyl-D-glutamate (R02783, EC 6.3.2.9). Catalysed by UDP-N-acetylmuramoylalanine--D-glutamate ligase: murD (QDY63_24380).
* L-Glutamate <=> D-Glutamate (R00260, EC 5.1.1.3). Catalysed by glutamate racemase: murI (QDY63_05805).
* L-Serine <=> D-Serine (R00589, EC 5.1.1.10). Catalysed by amino-acid racemase: QDY63_15105; amino-acid racemase: alr.
* L-Ornithine <=> D-Ornithine (R00672, EC 5.1.1.10). Catalysed by amino-acid racemase: QDY63_15105; amino-acid racemase: alr.
* D-Phenylalanine => Phenylpyruvate. D-Phenylalanine + H2O + Quinone <=> Phenylpyruvate + Ammonia + Hydroquinone (R01374, EC 1.4.5.1). Catalysed by D-amino-acid dehydrogenase: dadA (QDY63_00040), QDY63_27990.
* L-Cysteine <=> D-Cysteine (R00903, EC 5.1.1.10). Catalysed by amino-acid racemase: QDY63_15105; amino-acid racemase: alr.
* D-Cysteine => Pyruvate. D-Cysteine + H2O <=> Hydrogen sulfide + Ammonia + Pyruvate (R01874, EC 4.4.1.15). Catalysed by D-cysteine desulfhydrase: QDY63_02525.
* LL-2,6-Diaminoheptanedioate <=> meso-2,6-Diaminoheptanedioate (R02735, EC 5.1.1.7). Catalysed by diaminopimelate epimerase: dapF (QDY63_04960), QDY63_18715, dapF (QDY63_29035).
* meso-2,6-Diaminoheptanedioate => L-Lysine. meso-2,6-Diaminoheptanedioate <=> L-Lysine + CO2 (R00451, EC 4.1.1.20). Catalysed by diaminopimelate decarboxylase: QDY63_12835, lysA (QDY63_29030).
* L-Lysine <=> D-Lysine (R00460, EC 5.1.1.10). Catalysed by amino-acid racemase: QDY63_15105; amino-acid racemase: alr.

This pathway is D-Amino acid metabolism - Pseudomonas brenneri.
KEGG pathway pbre00470
Class: Metabolism > Metabolism of other amino acids

[Modules complete in this genome]
* Hydroxyproline degradation, trans-4-hydroxy-L-proline => 2-oxoglutarate (M00948)
